Malonyl-CoA biosynthesis in Legionella fallonii LLAP-10

Class: Lipid metabolism. Proteins placed by automatic annotation (unreviewed entries).

Sub-pathway: malonyl-CoA from acetyl-CoA
Step 1 of 1: biotin carboxylase (EC 6.3.4.14). Genes: accC (LFA_2660, A0A098G6A5)
  N(6)-biotinyl-L-lysyl-[protein] + hydrogencarbonate + ATP = N(6)-carboxybiotinyl-L-lysyl-[protein] + ADP + phosphate + H(+) [RHEA:13501]
Step 1 of 1: acetyl-CoA carboxytransferase (EC 2.1.3.15). Genes: accD (LFA_1267, A0A098G2L2), accA (LFA_0814, A0A098G2P8)
  N(6)-carboxybiotinyl-L-lysyl-[protein] + acetyl-CoA = N(6)-biotinyl-L-lysyl-[protein] + malonyl-CoA [RHEA:54728]
